Pathway: Naphthalene degradation - Rhizobium rhizogenes K84
KEGG pathway ara00626
Organism: Rhizobium rhizogenes K84 (Prokaryotes > Bacteria > Alphaproteobacteria > Rhizobium)
The steps and any description are KEGG's general ones. This genome's genes are matched to them by orthology.
Class: Metabolism > Xenobiotics biodegradation and metabolism

Reactions:
1-Hydroxymethylnaphthalene => 1-Naphthaldehyde. 1-Hydroxymethylnaphthalene + NAD+ <=> 1-Naphthaldehyde + NADH + H+ (R06917, EC 1.1.1.1). Catalysed by alcohol dehydrogenase: Arad_1406; S-(hydroxymethyl)glutathione dehydrogenase / alcohol dehydrogenase: Arad_2510; alcohol dehydrogenase, propanol-preferring: adhA2 (Arad_7565).
(2-Naphthyl)methanol => 2-Naphthaldehyde. (2-Naphthyl)methanol + NAD+ <=> 2-Naphthaldehyde + NADH + H+ (R06927, EC 1.1.1.1). Catalysed by alcohol dehydrogenase: Arad_1406; S-(hydroxymethyl)glutathione dehydrogenase / alcohol dehydrogenase: Arad_2510; alcohol dehydrogenase, propanol-preferring: adhA2.

Other genes on the map:
Arad_2774: alcohol dehydrogenase protein
